Organism: Davidia involucrata
Source: MapMan bin assignment (PLAZA 5.0)

Component OEC33/PsbO (2):
Dinv39928, Dinv26780

Component OEC23/PsbP (1):
Dinv20234

Component OEC16/PsbQ (1):
Dinv17849

MapMan bin: Photosynthesis > photophosphorylation > photosystem II > PS-II complex > oxygen-evolving center (OEC) extrinsic components
Identifier: 1.1.1.2.2
Parent bin: Photosynthesis > photophosphorylation > photosystem II > PS-II complex
Child terms with annotated genes: Photosynthesis > photophosphorylation > photosystem II > PS-II complex > oxygen-evolving center (OEC) extrinsic components > component OEC33/PsbO (2); Photosynthesis > photophosphorylation > photosystem II > PS-II complex > oxygen-evolving center (OEC) extrinsic components > component OEC23/PsbP (1); Photosynthesis > photophosphorylation > photosystem II > PS-II complex > oxygen-evolving center (OEC) extrinsic components > component OEC16/PsbQ (1)
